Cholesterol metabolism in Trichuris muris
Subsystem of Trichuris-muris-Bay-2023-iTMU798 (StochasticBiology/MROs), a genome-scale metabolic model of Trichuris muris. It holds 4 reactions and 4 genes.
The model file names no subsystems; reactions are grouped by the subsystem or pathway that their identifiers have in BiGG, VMH, KEGG or MetaCyc, so a group may be only a fragment of its pathway.

1. RHEA:24404 (WBPTMR0885), EC 4.1.3.4
   (3S)-hydroxy-3-methylglutaryl-CoA → acetoacetate + acetyl-CoA  (mitochondria)
   Genes: TMUE_3000012256
   Rhea 24404; KEGG R01360; MetaNetX MNXR100662, MNXR106950

2. RHEA:10188 (WBPTMR0886), EC 2.3.3.10
   acetoacetyl-CoA + acetyl-CoA + H2O → (3S)-hydroxy-3-methylglutaryl-CoA + H(+) + CoA  (cytosol)
   Genes: TMUE_2000007909 or TMUE_0000002109
   Rhea 10188; KEGG R01978; MetaNetX MNXR100660, MNXR107257

3. RHEA:22408 (WBPTMR0899), EC 2.5.1.1
   dimethylallyl diphosphate + isopentenyl diphosphate → (2E)-geranyl diphosphate + diphosphate  (cytosol)
   Genes: TMUE_2000009334
   Rhea 22408; KEGG R01658; MetaNetX MNXR97512

4. RHEA:19361 (WBPTMR0898), EC 2.5.1.10
   isopentenyl diphosphate + (2E)-geranyl diphosphate → (2E,6E)-farnesyl diphosphate + diphosphate  (cytosol)
   Genes: TMUE_2000009334
   Rhea 19361; KEGG R02003; MetaNetX MNXR99634

Genes: TMUE_3000012256, TMUE_2000007909, TMUE_0000002109, TMUE_2000009334